Organism: Alteromonas hispanica. Proteins placed by automatic annotation (unreviewed entries).

Sub-pathway: glycolate from 2-phosphoglycolate
Step 1 of 1: phosphoglycolate phosphatase (EC 3.1.3.18). Genes: GTW09_00125 (A0A6L9MP51)
  2-phosphoglycolate + H2O = glycolate + phosphate [RHEA:14369]

Pathway: glycolate biosynthesis (organic acid metabolism) in Alteromonas hispanica.
